UMP biosynthesis via de novo pathway in Carboxydothermus pertinax

Class: Pyrimidine metabolism. Proteins placed by automatic annotation (unreviewed entries).

Sub-pathway: (S)-dihydroorotate from bicarbonate
Step 1 of 3: carbamoyl-phosphate synthase (glutamine-hydrolyzing) (EC 6.3.5.5); glutaminase (EC 3.5.1.2). Genes: carA (cpu_22520, A0A1L8CXT9)
  hydrogencarbonate + L-glutamine + 2 ATP + H2O = carbamoyl phosphate + L-glutamate + 2 ADP + phosphate + 2 H(+) [RHEA:18633]
  L-glutamine + H2O = L-glutamate + NH4(+) [RHEA:15889]
Step 1 of 3: carbamoyl-phosphate synthase (glutamine-hydrolyzing) (EC 6.3.5.5); carbamoyl-phosphate synthase (ammonia) (EC 6.3.4.16). Genes: carB (cpu_22510, A0A1L8CXY4)
  hydrogencarbonate + L-glutamine + 2 ATP + H2O = carbamoyl phosphate + L-glutamate + 2 ADP + phosphate + 2 H(+) [RHEA:18633]
  hydrogencarbonate + NH4(+) + 2 ATP = carbamoyl phosphate + 2 ADP + phosphate + 2 H(+) [RHEA:18029]
Step 2 of 3: aspartate carbamoyltransferase (EC 2.1.3.2). Genes: pyrB (cpu_22540, A0A1L8CY00)
  carbamoyl phosphate + L-aspartate = N-carbamoyl-L-aspartate + phosphate + H(+) [RHEA:20013]
Step 3 of 3: dihydroorotase (EC 3.5.2.3). Genes: pyrC (cpu_22530, A0A1L8CXX1)
  (S)-dihydroorotate + H2O = N-carbamoyl-L-aspartate + H(+) [RHEA:24296]

Sub-pathway: orotate from (S)-dihydroorotate (NAD(+) route)
Step 1 of 1: dihydroorotate dehydrogenase (NAD(+)) (EC 1.3.1.14). Genes: pyrD (cpu_22490, A0A1L8CXZ9)
  (S)-dihydroorotate + NAD(+) = orotate + NADH + H(+) [RHEA:13513]
  (S)-dihydroorotate + A = orotate + AH2 [RHEA:18073]

Sub-pathway: UMP from orotate
Step 1 of 2: orotate phosphoribosyltransferase (EC 2.4.2.10). Genes: pyrE (cpu_22470, A0A1L8CXW8)
  orotidine 5'-phosphate + diphosphate = orotate + 5-phospho-alpha-D-ribose 1-diphosphate [RHEA:10380]
Step 2 of 2: orotidine-5'-phosphate decarboxylase (EC 4.1.1.23). Genes: pyrF (cpu_22480, A0A1L8CXT7)
  orotidine 5'-phosphate + H(+) = UMP + CO2 [RHEA:11596]
